L-methionine biosynthesis via salvage pathway in Methanocella paludicola SANAE

Class: Amino-acid biosynthesis. Proteins placed by automatic annotation (unreviewed entries).

Sub-pathway: S-methyl-5-thio-alpha-D-ribose 1-phosphate from S-methyl-5'-thioadenosine (phosphorylase route)
Step 1 of 1: S-methyl-5'-thioadenosine phosphorylase (EC 2.4.2.28). Genes: mtnP (MCP_1821, D1YZM1)
  S-methyl-5'-thioadenosine + phosphate = 5-(methylsulfanyl)-alpha-D-ribose 1-phosphate + adenine [RHEA:11852]
